Organism: Rattus norvegicus (translated from human by orthology)

Regulation collected from pathway and interaction resources:
A0A0G2JSI8 regulates transcription of [this gene product] [HTRIdb; PMID 20610535]
Binding partners, no direction known: A6KSY5 [BioGRID, HINT, HPRD, IntAct, Lit-BM-17, SPIKE, Wang; PMID 14504268, 16956364, 19857500, 35271311, 16189514]; Mdfi [HPRD, SPIKE; PMID 16189514, 16713569]

Target: Sfi1
Identifier: D3ZTG6